# Efferocytosis - Shewanella youngdeokensis
KEGG pathway syou04148
Organism: Shewanella youngdeokensis (Prokaryotes > Bacteria > other Gammaproteobacteria > Shewanella)
Genes are placed on KEGG's reference pathway by orthology. The organism may not use every step.
Only part of this genome's gene assignments is listed here.
Class: Cellular Processes > Transport and catabolism

## Genes
- petA (RGE70_14930): ubiquinol-cytochrome c reductase iron-sulfur subunit [K00411; EC 7.1.1.8]
